Strigolactone-mediated axillary bud dormancy and suppression of tillering

Organism: Saccharum spontaneum
Source: Plant Reactome R-SSP-9924511; GO: gravitropism (GO:0009630)

Inferred computationally, by protein orthology, from the curated rice pathway; names of forms and residue numbers follow that pathway's proteins.

Parent pathway: Shoot gravitropism: development, growth, and architecture of shoot in response to gravity

Steps (the source gives no order; links and order are inferred where one step's product is used by another):

Step 1. Expression of OsTB1
Outputs: Homologues of OsTB1
Takes place in: nucleoplasm
Activators (+): Homologues of IPA1 (SPL14)
Where:
  Homologues of OsTB1 = any of Sspon.01G0026390-2P, Sspon.01G0026390-1P, Sspon.01G0026390-3P, Sspon.01G0026390-3C
  Homologues of IPA1 (SPL14) = any of Sspon.02G0011620-3C, Sspon.02G0011620-1P
Follows, from another pathway: Strigolactone signaling
Followed by: step 2

Step 2. HOX12/OsGT1 transcription in seedling
Outputs: Homologues of HOX12/ OsGT1
Takes place in: nucleoplasm
Activators (+): Homologues of OsTB1
Where:
  Homologues of HOX12/ OsGT1 = any of HOX12/ OsGT1 (Sspon.01G0005450-1A), HOX12/ OsGT1 (Sspon.01G0005450-3D)
Followed by: step 3

Step 3. Expression of EUI1
Outputs: Homologues of CYP714D1/EUI1
Takes place in: endoplasmic reticulum membrane
Activators (+): Homologues of HOX12/ OsGT1 [nucleoplasm]
Where:
  Homologues of CYP714D1/EUI1 = any of CYP714D1/EUI1 (Sspon.07G0005500-1A), CYP714D1/EUI1 (Sspon.07G0005500-1T)
Followed by: step 4

Step 4. deactivation (epoxydation) of GA4 by EUI1
GA4 [cytosol] -> 16alpha,17-epoxy GA4
Catalyst: Homologues of CYP714D1/EUI1 [endoplasmic reticulum membrane], monooxygenase activity
Where:
  GA4 = gibberellin A4

Step 5. Transcription of DWARF 14 (D14)
Outputs: Homologues of DWARF14 (D14)
Takes place in: nucleoplasm
Where:
  Homologues of DWARF14 (D14) = any of Sspon.01G0005730-2P, Sspon.01G0005730-1P, Sspon.01G0005730-1A, Sspon.01G0005730-2B, Sspon.01G0005730-3D

Step 6. Positive regulation of ABA biosynthesis enzyme NCED1
Outputs: NCED1 (Sspon.04G0005380-2B)
Takes place in: plastid

Participating genes (16): Sspon.01G0005450-1A, Sspon.01G0005450-3D, Sspon.01G0005730-1A, Sspon.01G0005730-1P, Sspon.01G0005730-2B, Sspon.01G0005730-2P, Sspon.01G0005730-3D, Sspon.01G0026390-1P, Sspon.01G0026390-2P, Sspon.01G0026390-3C, Sspon.01G0026390-3P, Sspon.02G0011620-1P, Sspon.02G0011620-3C, Sspon.04G0005380-2B, Sspon.07G0005500-1A, Sspon.07G0005500-1T